EMBL GEMs Edaphobacillus lindanitolerans MNA4: Fatty Acid Degradation
Organism: Edaphobacillus lindanitolerans MNA4
3 reactions and 8 genes.
The model file names no subsystems; reactions are grouped by the subsystem or pathway that their identifiers have in BiGG, VMH, KEGG or MetaCyc, so a group may be only a fragment of its pathway.

1. Acyl-CoA dehydrogenase (butanoyl-CoA) (ACOAD1), EC 1.3.99.2
   Crotonoyl-CoA + H+ + Nicotinamide adenine dinucleotide - reduced -> Butanoyl-CoA + Nicotinamide adenine dinucleotide  (cytosol)
   Genes: WP_076756807.1 or WP_076756808.1 or WP_076757745.1 or WP_076759561.1 or WP_076759875.1

2. Acyl-CoA dehydrogenase (hexanoyl-CoA) (ACOAD2), EC 1.3.1.44
   H+ + Trans-Hex-2-enoyl-CoA + Nicotinamide adenine dinucleotide - reduced -> Hexanoyl-CoA (n-C6:0CoA) + Nicotinamide adenine dinucleotide  (cytosol)
   Genes: WP_076756807.1 or WP_076756808.1

3. Fatty acid  CoA ligase  tetradecanoate (FACOAL140)
   ATP + Coenzyme A + Tetradecanoate (n-C14:0) -> AMP + Diphosphate + Tetradecanoyl-CoA (n-C14:0CoA)  (cytosol)
   Genes: WP_076758422.1 or WP_076759070.1 or WP_076759427.1